L-phenylalanine degradation in Rissa tridactyla

Class: Amino-acid degradation. Proteins placed by automatic annotation (unreviewed entries).

Sub-pathway: acetoacetate and fumarate from L-phenylalanine
Step 1 of 6: phenylalanine 4-monooxygenase (EC 1.14.16.1). Genes: Pah (RISTRI_R10615, A0A7L3SP05)
  (6R)-L-erythro-5,6,7,8-tetrahydrobiopterin + L-phenylalanine + O2 = (4aS,6R)-4a-hydroxy-L-erythro-5,6,7,8-tetrahydrobiopterin + L-tyrosine [RHEA:20273]
Step 2 of 6: tyrosine transaminase (EC 2.6.1.5); aromatic-amino-acid transaminase (EC 2.6.1.57). Genes: Tat (RISTRI_R09822, A0A7L3T3Z4)
  L-tyrosine + 2-oxoglutarate = 3-(4-hydroxyphenyl)pyruvate + L-glutamate [RHEA:15093]
Step 4 of 6: homogentisate 1,2-dioxygenase (EC 1.13.11.5). Genes: Hgd (RISTRI_R05671, A0A7L3SLV4)
  homogentisate + O2 = 4-maleylacetoacetate + H(+) [RHEA:15449]
Step 5 of 6: maleylacetoacetate isomerase (EC 5.2.1.2); glutathione transferase (EC 2.5.1.18). Genes: Gstz1 (RISTRI_R12164, A0A7L3SEY4)
  4-maleylacetoacetate = 4-fumarylacetoacetate [RHEA:14817]
  RX + glutathione = an S-substituted glutathione + a halide anion + H(+) [RHEA:16437]
Step 6 of 6: fumarylacetoacetase (EC 3.7.1.2). Genes: Fah (RISTRI_R12659, A0A7L3SJT7)
  4-fumarylacetoacetate + H2O = acetoacetate + fumarate + H(+) [RHEA:10244]
